A KEGG organism pathway
Organism: Arachidicoccus ginsenosidimutans (Prokaryotes > Bacteria > Bacteroidota > Arachidicoccus)
The steps and any description are KEGG's general ones. This genome's genes are matched to them by orthology.
Only part of this genome's gene assignments is listed here.

[Reaction sequence 1 (genes listed for only part of it)]
1. D-Glyceraldehyde 3-phosphate + Pyruvate <=> 1-Deoxy-D-xylulose 5-phosphate. Reaction R05636.
2. 1-Deoxy-D-xylulose 5-phosphate => 2-C-Methyl-D-erythritol 4-phosphate. 2-C-Methyl-D-erythritol 4-phosphate + NADP+ <=> 1-Deoxy-D-xylulose 5-phosphate + NADPH + H+ (R05688, EC 1.1.1.267). Catalysed by 1-deoxy-D-xylulose-5-phosphate reductoisomerase: A9P82_12480.
3. 2-C-Methyl-D-erythritol 4-phosphate => 4-(Cytidine 5'-diphospho)-2-C-methyl-D-erythritol. 2-C-Methyl-D-erythritol 4-phosphate + CTP <=> 4-(Cytidine 5'-diphospho)-2-C-methyl-D-erythritol + Diphosphate (R05633, EC 2.7.7.60). Catalysed by 2-C-methyl-D-erythritol 4-phosphate cytidylyltransferase: A9P82_09575.
4. 4-(Cytidine 5'-diphospho)-2-C-methyl-D-erythritol => 2-Phospho-4-(cytidine 5'-diphospho)-2-C-methyl-D-erythritol. 4-(Cytidine 5'-diphospho)-2-C-methyl-D-erythritol + ATP <=> 2-Phospho-4-(cytidine 5'-diphospho)-2-C-methyl-D-erythritol + ADP (R05634, EC 2.7.1.148). Catalysed by 4-diphosphocytidyl-2-C-methyl-D-erythritol kinase: A9P82_06265.
5. 2-Phospho-4-(cytidine 5'-diphospho)-2-C-methyl-D-erythritol => 2-C-Methyl-D-erythritol 2,4-cyclodiphosphate. 2-Phospho-4-(cytidine 5'-diphospho)-2-C-methyl-D-erythritol <=> 2-C-Methyl-D-erythritol 2,4-cyclodiphosphate + CMP (R05637, EC 4.6.1.12). Catalysed by 2-C-methyl-D-erythritol 2,4-cyclodiphosphate synthase: A9P82_03995.
6. 2-C-Methyl-D-erythritol 2,4-cyclodiphosphate => 1-Hydroxy-2-methyl-2-butenyl 4-diphosphate. 2-C-Methyl-D-erythritol 2,4-cyclodiphosphate + 2 Reduced ferredoxin <=> 1-Hydroxy-2-methyl-2-butenyl 4-diphosphate + H2O + 2 Oxidized ferredoxin (R08689, EC 1.17.7.1). Catalysed by (E)-4-hydroxy-3-methylbut-2-enyl-diphosphate synthase: A9P82_05085. Alternatively: 1-Hydroxy-2-methyl-2-butenyl 4-diphosphate + H2O + Oxidized flavodoxin <=> 2-C-Methyl-D-erythritol 2,4-cyclodiphosphate + Reduced flavodoxin (R10859, EC 1.17.7.3). Catalysed by (E)-4-hydroxy-3-methylbut-2-enyl-diphosphate synthase: A9P82_05085.
7. 1-Hydroxy-2-methyl-2-butenyl 4-diphosphate => Isopentenyl diphosphate. 1-Hydroxy-2-methyl-2-butenyl 4-diphosphate + 2 Reduced ferredoxin + 2 H+ <=> Isopentenyl diphosphate + 2 Oxidized ferredoxin + H2O (R05884, EC 1.17.7.4). Catalysed by 4-hydroxy-3-methylbut-2-en-1-yl diphosphate reductase: A9P82_04540.
8. Isopentenyl diphosphate <=> Dimethylallyl diphosphate. Reaction R01123.

[Reaction sequence 2]
1. Dimethylallyl diphosphate + Isopentenyl diphosphate => Geranyl diphosphate. Dimethylallyl diphosphate + Isopentenyl diphosphate <=> Diphosphate + Geranyl diphosphate (R01658, EC 2.5.1.1). Catalysed by geranylgeranyl diphosphate synthase, type II: A9P82_02695.
2. Geranyl diphosphate + Isopentenyl diphosphate => trans,trans-Farnesyl diphosphate. Geranyl diphosphate + Isopentenyl diphosphate <=> Diphosphate + trans,trans-Farnesyl diphosphate (R02003, EC 2.5.1.10). Catalysed by geranylgeranyl diphosphate synthase, type II: A9P82_02695.
3. trans,trans-Farnesyl diphosphate + Isopentenyl diphosphate => Geranylgeranyl diphosphate. trans,trans-Farnesyl diphosphate + Isopentenyl diphosphate <=> Diphosphate + Geranylgeranyl diphosphate (R02061, EC 2.5.1.29). Catalysed by geranylgeranyl diphosphate synthase, type II: A9P82_02695.

[Further reactions]
* trans-Anhydromevalonate 5-phosphate => Isopentenyl phosphate. trans-Anhydromevalonate 5-phosphate <=> Isopentenyl phosphate + CO2 (R12895, EC 4.1.1.126). Catalysed by flavin prenyltransferase: A9P82_04510.
* 1-Hydroxy-2-methyl-2-butenyl 4-diphosphate => Dimethylallyl diphosphate. Dimethylallyl diphosphate + 2 Oxidized ferredoxin + H2O <=> 1-Hydroxy-2-methyl-2-butenyl 4-diphosphate + 2 Reduced ferredoxin + 2 H+ (R08210, EC 1.17.7.4). Catalysed by 4-hydroxy-3-methylbut-2-en-1-yl diphosphate reductase: A9P82_04540.
* trans,trans-Farnesyl diphosphate => di-trans,poly-cis-Undecaprenyl diphosphate. trans,trans-Farnesyl diphosphate + 8 Isopentenyl diphosphate <=> di-trans,poly-cis-Undecaprenyl diphosphate + 8 Diphosphate (R06447, EC 2.5.1.31). Catalysed by undecaprenyl diphosphate synthase: A9P82_15045.
* trans,trans-Farnesyl diphosphate => all-trans-Octaprenyl diphosphate. trans,trans-Farnesyl diphosphate + 5 Isopentenyl diphosphate <=> all-trans-Octaprenyl diphosphate + 5 Diphosphate (R09248, EC 2.5.1.90). Catalysed by octaprenyl-diphosphate synthase: A9P82_09625.

Name of this pathway: Terpenoid backbone biosynthesis - Arachidicoccus ginsenosidimutans
KEGG pathway arb00900
Class: Metabolism > Metabolism of terpenoids and polyketides
